Clusters of the STRING functional association network
Organism: Triticum urartu

Mixed, incl. Protein phosphatase, and IBR domain, a half RING-finger domain: TRIUR3_11090, TRIUR3_22495, TRIUR3_31908, TRIUR3_33041, TRIUR3_11138, TRIUR3_34449, TRIUR3_12117, TRIUR3_02382, T1LRP6_TRIUA, T1M869_TRIUA, T1MNZ6_TRIUA, T1NAC5_TRIUA, T1NE91_TRIUA
Mixed, incl. Protein CURVATURE THYLAKOID 1, and PRA1 family protein: TRIUR3_30366, TRIUR3_30562, TRIUR3_08744, T1MAM7_TRIUA, T1NPD1_TRIUA
Mixed, incl. Photosystem II PsbR, and Chloroplast photosystem I: TRIUR3_34685, TRIUR3_13970, TRIUR3_16140, TRIUR3_22896, TRIUR3_32150, TRIUR3_16881, TRIUR3_28442
Mixed, incl. IBR domain, a half RING-finger domain, and Shikimate kinase: TRIUR3_22495, TRIUR3_31908, TRIUR3_12117, T1LRP6_TRIUA, T1NE91_TRIUA
Mixed, incl. Zinc finger, Dof-type, and Regulation of glycolytic process: TRIUR3_24654, TRIUR3_07811, TRIUR3_27858, TRIUR3_00310, TRIUR3_34127, TRIUR3_30678, T1MFI9_TRIUA, T1MZ86_TRIUA
Mixed, incl. Glycosyltransferase HPAT/SRGT1-like, and PDDEXK-like family of unknown function: TRIUR3_35028, TRIUR3_11720, TRIUR3_19345, TRIUR3_12123, TRIUR3_33358, TRIUR3_31642, TRIUR3_26191, TRIUR3_09306, TRIUR3_00477, TRIUR3_20794, TRIUR3_13150, TRIUR3_29095, T1L7Q6_TRIUA, T1MB45_TRIUA, T1N0T0_TRIUA, T1NNP1_TRIUA, T1NNU0_TRIUA, T1NQC4_TRIUA
Mixed, incl. Glycosyltransferase HPAT/SRGT1-like, and Phospholipase A1 PLIP1/2/3, chloroplastic: TRIUR3_35028, TRIUR3_11720, TRIUR3_19345, TRIUR3_33358, TRIUR3_09306, TRIUR3_13150, TRIUR3_29095, T1MB45_TRIUA, T1N0T0_TRIUA, T1NNP1_TRIUA, T1NNU0_TRIUA
Glycosyltransferase HPAT/SRGT1-like, and DNA-binding domain in plant proteins such as APETALA2 and EREBPs: TRIUR3_35028, TRIUR3_13150, TRIUR3_29095, T1MB45_TRIUA, T1NNP1_TRIUA, T1NNU0_TRIUA
Mixed, incl. Transcription activator GLK1/2-like, and Transcription repressor KANADI: TRIUR3_34123, TRIUR3_09966, TRIUR3_24507, TRIUR3_15856, T1M3F4_TRIUA
Protein targeting to chloroplast, and Mitochondrial ATP synthase g subunit: TRIUR3_35223, TRIUR3_05353, TRIUR3_26350, TRIUR3_19608, TRIUR3_26307, TRIUR3_28235, TRIUR3_00431, TRIUR3_18264, TRIUR3_05692, TRIUR3_24940, T1N701_TRIUA, T1NBU8_TRIUA, T1NFL7_TRIUA
Protein-transporting ATPase activity, and Translocase of chloroplast 159/132, membrane anchor domain: TRIUR3_35223, TRIUR3_18264, TRIUR3_05692, TRIUR3_24940, T1N701_TRIUA, T1NFL7_TRIUA
Mixed, incl. PLATZ transcription factor, and Ethylene-responsive transcription factor: TRIUR3_03043, TRIUR3_20682, TRIUR3_12364, TRIUR3_12775, TRIUR3_22615, T1NA80_TRIUA
Mixed, incl. Proline-rich receptor-like protein kinase PERK1-13-like, and PUB protein, U-box domain, plant: TRIUR3_11090, TRIUR3_33041, TRIUR3_34449, TRIUR3_02382, T1NAC5_TRIUA
Dehydration-responsive element-binding protein 1A-I, and DNA-binding domain in plant proteins such as APETALA2 and EREBPs: TRIUR3_27158, TRIUR3_03342, TRIUR3_07781, TRIUR3_21819, TRIUR3_26140, TRIUR3_29805, TRIUR3_08570, T1MIB9_TRIUA, T1N3N4_TRIUA, T1NG20_TRIUA, T1NGN2_TRIUA, T1NUA2_TRIUA
Mixed, incl. Dehydration-responsive element-binding protein 1A-I, and Ethylene-responsive transcription factor: TRIUR3_07781, TRIUR3_21819, TRIUR3_26140, TRIUR3_29805, T1MIB9_TRIUA, T1NUA2_TRIUA
Mixed, incl. DNA-binding domain in plant proteins such as APETALA2 and EREBPs, and Chalcone isomerase like: TRIUR3_31142, TRIUR3_08978, TRIUR3_01476, TRIUR3_28383, TRIUR3_35273, TRIUR3_31008, TRIUR3_30192, TRIUR3_28474, TRIUR3_32579, TRIUR3_34177, T1LAC7_TRIUA, T1MK39_TRIUA, T1MM38_TRIUA, T1MVQ2_TRIUA, T1NAC4_TRIUA, T1NEE5_TRIUA, T1NR78_TRIUA
Mixed, incl. DNA-binding domain in plant proteins such as APETALA2 and EREBPs, and Disordered region downstream of MFMR: TRIUR3_31142, TRIUR3_28383, TRIUR3_35273, TRIUR3_30192, TRIUR3_34177, T1LAC7_TRIUA, T1MK39_TRIUA, T1MM38_TRIUA, T1MVQ2_TRIUA, T1NAC4_TRIUA, T1NEE5_TRIUA, T1NR78_TRIUA
Mixed, incl. Disordered region downstream of MFMR, and Zinc finger, Dof-type: TRIUR3_31142, TRIUR3_28383, TRIUR3_30192, T1MK39_TRIUA, T1MM38_TRIUA, T1MVQ2_TRIUA, T1NR78_TRIUA
DNA-binding domain in plant proteins such as APETALA2 and EREBPs, and Meprin and TRAF homology: TRIUR3_35273, TRIUR3_34177, T1LAC7_TRIUA, T1NAC4_TRIUA, T1NEE5_TRIUA
Chalcone isomerase like, and Ethylene-responsive transcription factor: TRIUR3_08978, TRIUR3_01476, TRIUR3_31008, TRIUR3_28474, TRIUR3_32579
Mixed, incl. RF2-like transcription factor, bZIP domain, and Transcription factor ILR3-like: TRIUR3_33620, TRIUR3_10865, TRIUR3_20880, TRIUR3_12877, TRIUR3_14889, TRIUR3_15472, TRIUR3_31794, TRIUR3_31416, TRIUR3_10983, TRIUR3_31242, TRIUR3_16337, TRIUR3_10309, TRIUR3_13791, TRIUR3_03383, T1LCQ4_TRIUA, T1LER6_TRIUA, T1M2Q9_TRIUA, T1MZN7_TRIUA, T1N8Q3_TRIUA, T1NE77_TRIUA
Mixed, incl. Transcription factor ILR3-like, and Starch grain: TRIUR3_33620, TRIUR3_10865, TRIUR3_14889, TRIUR3_15472, TRIUR3_31794, TRIUR3_10983, TRIUR3_10309, TRIUR3_13791, TRIUR3_03383, T1LCQ4_TRIUA, T1LER6_TRIUA, T1M2Q9_TRIUA, T1MZN7_TRIUA, T1N8Q3_TRIUA, T1NE77_TRIUA
Mixed, incl. Hydrogen peroxide biosynthetic process, and Granum assembly: TRIUR3_33620, TRIUR3_10865, TRIUR3_15472, TRIUR3_10983, TRIUR3_13791, T1LCQ4_TRIUA, T1LER6_TRIUA, T1M2Q9_TRIUA, T1MZN7_TRIUA, T1N8Q3_TRIUA
Mixed, incl. Granum assembly, and Meprin and TRAF homology: TRIUR3_33620, TRIUR3_10983, T1LCQ4_TRIUA, T1LER6_TRIUA, T1N8Q3_TRIUA
RF2-like transcription factor, bZIP domain: TRIUR3_20880, TRIUR3_12877, TRIUR3_31416, TRIUR3_31242, TRIUR3_16337
Mixed, incl. Regulation of chlorophyll biosynthetic process, and VWA / Hh  protein intein-like: TRIUR3_17981, TRIUR3_13718, TRIUR3_18405, TRIUR3_11113, TRIUR3_21488, T1MLV1_TRIUA
Mixed, incl. Chlorophyll A-B binding protein, and Protein SODIUM POTASSIUM ROOT DEFECTIVE 1-3/ATX1: TRIUR3_10128, TRIUR3_12378, TRIUR3_10193, TRIUR3_08967, TRIUR3_33177, TRIUR3_34351, TRIUR3_31915, TRIUR3_06315, TRIUR3_20539, TRIUR3_10356, TRIUR3_24112, TRIUR3_25195, TRIUR3_29336, TRIUR3_17960, TRIUR3_16301, TRIUR3_26593, TRIUR3_22208, TRIUR3_19175, TRIUR3_01830, TRIUR3_23641, TRIUR3_23640, TRIUR3_26592, TRIUR3_14101, TRIUR3_19437, TRIUR3_28936, TRIUR3_00475, TRIUR3_27457, T1N9Y3_TRIUA
Mixed, incl. Protein SODIUM POTASSIUM ROOT DEFECTIVE 1-3/ATX1, and Chlorophyll A-B binding protein: TRIUR3_10128, TRIUR3_08967, TRIUR3_33177, TRIUR3_31915, TRIUR3_06315, TRIUR3_10356, TRIUR3_24112, TRIUR3_17960, TRIUR3_16301, TRIUR3_26593, TRIUR3_22208, TRIUR3_19175, TRIUR3_01830, TRIUR3_23640, TRIUR3_26592, TRIUR3_28936, TRIUR3_00475
Mixed, incl. Protein SODIUM POTASSIUM ROOT DEFECTIVE 1-3/ATX1, and Chlorophyll A-B binding protein: TRIUR3_08967, TRIUR3_33177, TRIUR3_31915, TRIUR3_06315, TRIUR3_10356, TRIUR3_17960, TRIUR3_26593, TRIUR3_22208, TRIUR3_01830, TRIUR3_23640, TRIUR3_26592, TRIUR3_00475
Chlorophyll A-B binding protein, and Heavy metal binding protein HIPP-like: TRIUR3_08967, TRIUR3_33177, TRIUR3_06315, TRIUR3_10356, TRIUR3_00475
Mixed, incl. Protein of unknown function DUF1118, and Tim21 IMS domain superfamily: TRIUR3_10128, TRIUR3_24112, TRIUR3_16301, TRIUR3_19175, TRIUR3_28936
Mixed, incl. SBP domain, and B3 domain-containing transcription factor LEC2-like: TRIUR3_10193, TRIUR3_34351, TRIUR3_29336, TRIUR3_23641, TRIUR3_14101, TRIUR3_19437, TRIUR3_27457, T1N9Y3_TRIUA
DNA binding domain, and Transforming growth factor beta regulator 1: TRIUR3_33662, TRIUR3_27575, TRIUR3_30416, TRIUR3_29978, TRIUR3_24321, TRIUR3_12640, TRIUR3_05298, TRIUR3_24021, TRIUR3_22321, TRIUR3_25300, TRIUR3_16804, TRIUR3_07596, TRIUR3_16803, TRIUR3_16802, TRIUR3_23069, TRIUR3_20596, TRIUR3_04352, TRIUR3_21027, TRIUR3_29889, TRIUR3_03056, TRIUR3_11666, TRIUR3_01123, TRIUR3_15158, TRIUR3_18207, TRIUR3_08652, TRIUR3_25260, TRIUR3_28158, TRIUR3_25194, TRIUR3_01979, TRIUR3_22128, TRIUR3_06407, TRIUR3_03769, TRIUR3_13752, TRIUR3_06813, TRIUR3_31807, TRIUR3_11163, TRIUR3_18208, TRIUR3_17401, T1LAC5_TRIUA, T1M9I1_TRIUA, T1M9Q3_TRIUA, T1MEI9_TRIUA, T1MM95_TRIUA, T1MSK2_TRIUA, T1MVW4_TRIUA, T1MX70_TRIUA, T1N1L9_TRIUA, T1N6B1_TRIUA, T1N7Y3_TRIUA, T1NBW4_TRIUA, T1NU76_TRIUA
DNA binding domain, and Transforming growth factor beta regulator 1: TRIUR3_33662, TRIUR3_27575, TRIUR3_30416, TRIUR3_29978, TRIUR3_24321, TRIUR3_12640, TRIUR3_05298, TRIUR3_24021, TRIUR3_22321, TRIUR3_25300, TRIUR3_16804, TRIUR3_16803, TRIUR3_16802, TRIUR3_04352, TRIUR3_21027, TRIUR3_29889, TRIUR3_03056, TRIUR3_11666, TRIUR3_01123, TRIUR3_15158, TRIUR3_18207, TRIUR3_08652, TRIUR3_25260, TRIUR3_28158, TRIUR3_25194, TRIUR3_01979, TRIUR3_22128, TRIUR3_06407, TRIUR3_03769, TRIUR3_13752, TRIUR3_06813, TRIUR3_11163, TRIUR3_18208, TRIUR3_17401, T1LAC5_TRIUA, T1M9I1_TRIUA, T1M9Q3_TRIUA, T1MEI9_TRIUA, T1MM95_TRIUA, T1MSK2_TRIUA, T1MVW4_TRIUA, T1MX70_TRIUA, T1N1L9_TRIUA, T1N7Y3_TRIUA, T1NBW4_TRIUA, T1NU76_TRIUA
DNA binding domain, and Transforming growth factor beta regulator 1: TRIUR3_33662, TRIUR3_27575, TRIUR3_30416, TRIUR3_29978, TRIUR3_24321, TRIUR3_05298, TRIUR3_24021, TRIUR3_22321, TRIUR3_25300, TRIUR3_16804, TRIUR3_16803, TRIUR3_16802, TRIUR3_04352, TRIUR3_21027, TRIUR3_29889, TRIUR3_03056, TRIUR3_15158, TRIUR3_18207, TRIUR3_25260, TRIUR3_28158, TRIUR3_01979, TRIUR3_22128, TRIUR3_06407, TRIUR3_03769, TRIUR3_13752, TRIUR3_06813, TRIUR3_11163, TRIUR3_18208, TRIUR3_17401, T1LAC5_TRIUA, T1M9I1_TRIUA, T1M9Q3_TRIUA, T1MEI9_TRIUA, T1MM95_TRIUA, T1MVW4_TRIUA, T1MX70_TRIUA, T1N1L9_TRIUA, T1N7Y3_TRIUA, T1NU76_TRIUA
WRKY transcription factor, plant, and Transforming growth factor beta regulator 1: TRIUR3_30416, TRIUR3_24321, TRIUR3_05298, TRIUR3_24021, TRIUR3_22321, TRIUR3_16804, TRIUR3_16803, TRIUR3_16802, TRIUR3_04352, TRIUR3_21027, TRIUR3_29889, TRIUR3_03056, TRIUR3_15158, TRIUR3_18207, TRIUR3_25260, TRIUR3_28158, TRIUR3_01979, TRIUR3_22128, TRIUR3_06407, TRIUR3_13752, TRIUR3_06813, TRIUR3_18208, TRIUR3_17401, T1M9I1_TRIUA, T1MM95_TRIUA, T1MVW4_TRIUA, T1NU76_TRIUA
WRKY transcription factor, plant, and WRKY DNA -binding domain: TRIUR3_30416, TRIUR3_24321, TRIUR3_05298, TRIUR3_24021, TRIUR3_22321, TRIUR3_04352, TRIUR3_21027, TRIUR3_29889, TRIUR3_15158, TRIUR3_25260, TRIUR3_28158, TRIUR3_01979, TRIUR3_22128, TRIUR3_06407, TRIUR3_13752, TRIUR3_06813, TRIUR3_17401, T1MM95_TRIUA, T1NU76_TRIUA
WRKY transcription factor, plant: TRIUR3_30416, TRIUR3_24321, TRIUR3_05298, TRIUR3_24021, TRIUR3_22321, TRIUR3_04352, TRIUR3_29889, TRIUR3_28158, TRIUR3_01979, TRIUR3_22128, TRIUR3_06407, TRIUR3_13752, TRIUR3_06813, T1NU76_TRIUA
WRKY transcription factor, plant: TRIUR3_30416, TRIUR3_24021, TRIUR3_29889, TRIUR3_22128, TRIUR3_06407, TRIUR3_13752
Transforming growth factor beta regulator 1, and Response to chitin: TRIUR3_16804, TRIUR3_16803, TRIUR3_16802, TRIUR3_18207, TRIUR3_18208, T1MVW4_TRIUA
